A KEGG organism pathway
Organism: Xanthomonas theicola (Prokaryotes > Bacteria > other Gammaproteobacteria > Xanthomonas)
Derived from the reference map by orthology, which does not show that the pathway is active here.
Only part of this genome's gene assignments is listed here.

[Reactions]
- L-Glutamate => L-Glutamyl 5-phosphate. ATP + L-Glutamate <=> ADP + L-Glutamyl 5-phosphate (R00239, EC 2.7.2.11). Catalysed by glutamate 5-kinase: proB (G4Q83_12290).
- L-Glutamyl 5-phosphate => L-Glutamate 5-semialdehyde. L-Glutamate 5-semialdehyde + Orthophosphate + NADP+ <=> L-Glutamyl 5-phosphate + NADPH + H+ (R03313, EC 1.2.1.41). Catalysed by glutamate-5-semialdehyde dehydrogenase: G4Q83_12285.

Name of this pathway: Carbapenem biosynthesis - Xanthomonas theicola
KEGG pathway xth00332
Class: Metabolism > Biosynthesis of other secondary metabolites
